Ptgs1
Organism: Rattus norvegicus (translated from human by orthology)
Identifier: F7EWD5

Regulation collected from pathway and interaction resources:
- A6JJR8 activates Ptgs1 [SPIKE; PMID 17138645]
- Pla2g6 (85/88 kDa calcium-independent phospholipase A2) activates Ptgs1 [SPIKE; PMID 17138645]
- Signalling regulators without a cited paper, each activates Ptgs1: A0A8I6A5V4, Edn1, Ifng, Igfbp7, Lbp, Tgfb1, Tnf [Wang]
- Signalling regulators without a cited paper, each inhibits Ptgs1: Crh [Wang]
- Nr3c1 induces transcription of Ptgs1 [ExTRI, NTNU.Curated, TRRUST, DoRothEA confidence D; PMID 18599619, 19570036]
- A6KM10 induces transcription of Ptgs1 [SIGNOR; PMID 30312731]
- Klf10 induces transcription of Ptgs1 [ExTRI, NTNU.Curated, TRRUST, DoRothEA confidence D; PMID 23178857]
- Kmt2b regulates transcription of Ptgs1 [TRRUST; PMID 19570036]
- Kmt2d induces transcription of Ptgs1 [TRRUST; PMID 19570036]
- Nfkb1 induces transcription of Ptgs1 [RegNetwork, TRED, TRRUST, DoRothEA confidence D; PMID 19570036]
- Rela induces transcription of Ptgs1 [TRRUST, DoRothEA confidence D; PMID 19570036]